Organism: Paraburkholderia antibiotica. Proteins placed by automatic annotation (unreviewed entries).

Sub-pathway: CO(2) and NH(3) from urea (urease route)
Step 1 of 1: urease (EC 3.5.1.5). Genes: ureC (HHL14_08495, A0A7X9X3S1), ureA (HHL14_08505, A0A7X9X3S5), ureB (HHL14_08500, A0A7X9X444)
  urea + 2 H2O + H(+) = hydrogencarbonate + 2 NH4(+) [RHEA:20557]

Pathway: urea degradation (nitrogen metabolism) in Paraburkholderia antibiotica.
